A KEGG organism pathway
Organism: Achromobacter sp. B7 (Prokaryotes > Bacteria > Betaproteobacteria > Achromobacter)
Genes are placed on KEGG's reference pathway by orthology. The organism may not use every step.

## Reaction sequence 1 (genes listed for only part of it)
Step 1: L-Aspartate => Iminoaspartate. L-Aspartate + NAD+ <=> Iminoaspartate + NADH + H+ (R07410, EC 1.4.1.21). Catalysed by aspartate dehydrogenase: DVB37_17320. Alternatively: L-Aspartate + NADP+ <=> Iminoaspartate + NADPH + H+ (R07407, EC 1.4.1.21). Catalysed by aspartate dehydrogenase: DVB37_17320.
Step 2: Iminoaspartate => Quinolinate. Reaction R04292. No gene is listed for this step.
Step 3: Quinolinate => Nicotinate D-ribonucleotide. Nicotinate D-ribonucleotide + Diphosphate + CO2 <=> Quinolinate + 5-Phospho-alpha-D-ribose 1-diphosphate (R03348, EC 2.4.2.19). Catalysed by nicotinate-nucleotide pyrophosphorylase (carboxylating): DVB37_02930.
Step 4: Nicotinate D-ribonucleotide <=> Deamino-NAD+. ATP + Nicotinate D-ribonucleotide <=> Diphosphate + Deamino-NAD+ (R03005, EC 2.7.7.18). Catalysed by nicotinate-nucleotide adenylyltransferase: nadD (DVB37_08270).
Step 5: Deamino-NAD+ => NAD+. ATP + Deamino-NAD+ + Ammonia <=> AMP + Diphosphate + NAD+ (R00189, EC 6.3.1.5). Catalysed by NAD+ synthase: DVB37_19840. Alternatively: ATP + Deamino-NAD+ + L-Glutamine + H2O <=> AMP + Diphosphate + NAD+ + L-Glutamate (R00257, EC 6.3.5.1). Catalysed by NAD+ synthase (glutamine-hydrolysing): DVB37_09985.

## Reaction sequence 2
Step 1: Nicotinate => 6-Hydroxynicotinate. Nicotinate + H2O + 2 Ferricytochrome <=> 6-Hydroxynicotinate + 2 Ferrocytochrome + 2 H+ (R09473, EC 1.17.2.1). Catalysed by nicotinate dehydrogenase subunit B: DVB37_25120.
Step 2: 6-Hydroxynicotinate => 2,5-Dihydroxypyridine. 6-Hydroxynicotinate + NADH + Oxygen + H+ <=> 2,5-Dihydroxypyridine + NAD+ + CO2 + H2O (R08764, EC 1.14.13.114). Catalysed by 6-hydroxynicotinate 3-monooxygenase: DVB37_25095.
Step 3: 2,5-Dihydroxypyridine => N-Formylmaleamic acid. 2,5-Dihydroxypyridine + Oxygen <=> N-Formylmaleamic acid (R09125, EC 1.13.11.9). Catalysed by 2,5-dihydroxypyridine 5,6-dioxygenase: DVB37_25110.
Step 4: N-Formylmaleamic acid => Maleamate. N-Formylmaleamic acid + H2O <=> Maleamate + Formate (R09126, EC 3.5.1.106). Catalysed by N-formylmaleamate deformylase: DVB37_25105.
Step 5: Maleamate => Maleic acid. Maleic acid + Ammonia <=> Maleamate + H2O (R03540, EC 3.5.1.107). Catalysed by maleamate amidohydrolase: DVB37_25115.
Step 6: Maleic acid <=> Fumarate (R01087, EC 5.2.1.1). Catalysed by maleate isomerase: DVB37_25100.

## Further reactions
* Succinate semialdehyde => Succinate. Succinate semialdehyde + NAD+ + H2O <=> Succinate + NADH + H+ (R00713, EC 1.2.1.16). Catalysed by succinate-semialdehyde dehydrogenase / glutarate-semialdehyde dehydrogenase: DVB37_00420, DVB37_18095, DVB37_27840.
* Succinate semialdehyde => Succinate. Succinate semialdehyde + NADP+ + H2O <=> Succinate + NADPH + H+ (R00714, EC 1.2.1.16, 1.2.1.79). Catalysed by succinate-semialdehyde dehydrogenase / glutarate-semialdehyde dehydrogenase: DVB37_00420, DVB37_18095, DVB37_27840.
* Nicotinate D-ribonucleotide <=> Nicotinate. Nicotinate D-ribonucleotide + Diphosphate + ADP + Orthophosphate <=> Nicotinate + 5-Phospho-alpha-D-ribose 1-diphosphate + ATP + H2O + H+ (R01724, EC 6.3.4.21). Catalysed by nicotinate phosphoribosyltransferase: pncB (DVB37_05860).
* Nicotinate D-ribonucleotide => Nicotinate D-ribonucleoside. Nicotinate D-ribonucleotide + H2O <=> Nicotinate D-ribonucleoside + Orthophosphate (R03346, EC 3.1.3.5). Catalysed by 5'-nucleotidase: DVB37_25480; 5'/3'-nucleotidase: surE (DVB37_12515).
* Deamino-NAD+ => Nicotinate D-ribonucleotide. Deamino-NAD+ + H2O <=> AMP + Nicotinate D-ribonucleotide (R03004, EC 3.6.1.22). Catalysed by NAD+ diphosphatase: DVB37_12715.
* NAD+ => Nicotinamide D-ribonucleotide. NAD+ + H2O <=> AMP + Nicotinamide D-ribonucleotide (R00103, EC 3.6.1.22). Catalysed by NAD+ diphosphatase: DVB37_12715.
* Nicotinamide D-ribonucleotide <=> NAD+. ATP + Nicotinamide D-ribonucleotide <=> Diphosphate + NAD+ (R00137, EC 2.7.7.18). Catalysed by nicotinate-nucleotide adenylyltransferase: nadD.
* NAD+ => NADP+. ATP + NAD+ <=> ADP + NADP+ (R00104, EC 2.7.1.23). Catalysed by NAD+ kinase: DVB37_04825.
* NAD+ => Nicotinamide. NAD+ + Histone N6-acetyl-L-lysine + H2O <=> Nicotinamide + Histone-L-lysine + O-Acetyl-ADP-ribose + H+ (R10633, EC 2.3.1.286). Catalysed by NAD-dependent protein deacetylase/lipoamidase: DVB37_18385.
* NAD+ => Nicotinamide. NAD+ + Protein N6-acetyl-L-lysine + H2O <=> Nicotinamide + Protein lysine + O-Acetyl-ADP-ribose + H+ (R10634, EC 2.3.1.286). Catalysed by NAD-dependent protein deacetylase/lipoamidase: DVB37_18385.
* NAD+ <=> NADP+. NADPH + NAD+ + H+ <=> NADP+ + NADH + H+ (R13176, EC 7.1.1.1). Catalysed by proton-translocating NAD(P)+ transhydrogenase subunit alpha: DVB37_07670, DVB37_07675; proton-translocating NAD(P)+ transhydrogenase subunit beta: DVB37_07665.
* Nicotinamide D-ribonucleotide <=> Nicotinamide. Nicotinamide D-ribonucleotide + Diphosphate <=> Nicotinamide + 5-Phospho-alpha-D-ribose 1-diphosphate (R01271, EC 2.4.2.12). Catalysed by nicotinamide phosphoribosyltransferase: DVB37_22640.
* Nicotinamide D-ribonucleotide => Nicotinate D-ribonucleotide. Nicotinamide D-ribonucleotide + H2O <=> Nicotinate D-ribonucleotide + Ammonia (R02322, EC 3.5.1.42). Catalysed by nicotinamide-nucleotide amidase: DVB37_19930, DVB37_23790.
* Nicotinamide D-ribonucleotide => Nicotinamide-beta-riboside. Nicotinamide D-ribonucleotide + H2O <=> Nicotinamide-beta-riboside + Orthophosphate (R02323, EC 3.1.3.5). Catalysed by 5'-nucleotidase: DVB37_25480; 5'/3'-nucleotidase: surE.

## Compounds on the reference map, across all species
NAD+; NADP+; Pyruvate; Succinate; L-Aspartate; Glycerone phosphate; Fumarate; Nicotinamide; Propanoate; Succinate semialdehyde; Nicotinate; 4-Aminobutanoate; Nicotinamide D-ribonucleotide; Nicotine; Deamino-NAD+; 2,3-Dimethylmaleate; 6-Hydroxynicotinate; (S)-6-Hydroxynicotine; 2,5-Dihydroxypyridine; Nicotinate D-ribonucleotide; 6-Hydroxypseudooxynicotine; Maleic acid; Maleamate; Methylitaconate; 1-Methylnicotinamide; 2-Methyleneglutarate; (R)-6-Hydroxynicotine; 2,6-Dihydroxypyridine; Nicotinamide-beta-riboside; 2,3,6-Trihydroxypyridine; (2R,3S)-2,3-Dimethylmalate; Quinolinate; 6-Oxo-1,4,5,6-tetrahydronicotinate; Nicotinurate; Iminoaspartate; Nicotinate D-ribonucleoside; N1-Methyl-2-pyridone-5-carboxamide; N1-Methyl-4-pyridone-5-carboxamide; 1-Methylpyrrolinium; 2,6-Dihydroxynicotinate; 2,6-Dihydroxypseudooxynicotine; 4-Methylaminobutyrate; 2,6-Dihydroxy-N-methylmyosmine; Blue pigment; 2-Formylglutarate; (R)-Nicotine; (S)-2-(Hydroxymethyl)glutarate; N-Formylmaleamic acid; 4-Oxo-1-(3-pyridyl)-1-butanone; 3-Succinoylpyridine; 6-Hydroxy-3-succinoylpyridine; Pseudooxynicotine; 3,3'-Bipyridine-2,2',5,5',6,6'-hexol; 5-(N-Methyl-4,5-dihydro-1H-pyrrol-2-yl)pyridin-2-ol; N-Methylmyosmine

Name of this pathway: Nicotinate and nicotinamide metabolism - Achromobacter sp. B7
KEGG pathway achb00760
Class: Metabolism > Metabolism of cofactors and vitamins

## Related pathways
* Citrate cycle (TCA cycle); Alanine, aspartate and glutamate metabolism; Tryptophan metabolism; Pyruvate metabolism; C5-Branched dibasic acid metabolism
